Organism: Flavobacterium aquariorum. Proteins placed by automatic annotation (unreviewed entries).

Member: UDP-glucose--hexose-1-phosphate uridylyltransferase (EC 2.7.7.12). Genes: DOS84_07585 (A0A2W7U901)
  alpha-D-galactose 1-phosphate + UDP-alpha-D-glucose = alpha-D-glucose 1-phosphate + UDP-alpha-D-galactose [RHEA:13989]
Member: UDP-glucose 4-epimerase (EC 5.1.3.2). Genes: galE (DOS84_07590, A0A2W7TYB4), galE (DOS84_09295, A0A2W7U8G3)
  UDP-alpha-D-glucose = UDP-alpha-D-galactose [RHEA:22168]

Pathway: galactose metabolism (carbohydrate metabolism) in Flavobacterium aquariorum.
